Triacylglycerol degradation in Lynx pardinus

Class: Glycerolipid metabolism. Proteins placed by automatic annotation (unreviewed entries).

Member: triacylglycerol lipase (EC 3.1.1.3); hormone-sensitive lipase (EC 3.1.1.79). Genes: LYPA_23C021694 (A0A485MJQ8)
  a triacylglycerol + H2O = a diacylglycerol + a fatty acid + H(+) [RHEA:12044]
  1-(9Z-octadecenoyl)-glycerol + H2O = glycerol + (9Z)-octadecenoate + H(+) [RHEA:38487]
  1,2,3-tri-(9Z-octadecenoyl)-glycerol + H2O = di-(9Z)-octadecenoylglycerol + (9Z)-octadecenoate + H(+) [RHEA:38575]
  1,2-di-(9Z-octadecenoyl)-glycerol + (9Z)-octadecenoate + H(+) = 1,2,3-tri-(9Z-octadecenoyl)-glycerol + H2O [RHEA:38379]
  2-(9Z-octadecenoyl)-glycerol + H2O = glycerol + (9Z)-octadecenoate + H(+) [RHEA:38491]
  2-(5Z,8Z,11Z,14Z-eicosatetraenoyl)-glycerol + H2O = glycerol + (5Z,8Z,11Z,14Z)-eicosatetraenoate + H(+) [RHEA:26132]
  cholesteryl (9Z-octadecenoate) + H2O = cholesterol + (9Z)-octadecenoate + H(+) [RHEA:33875]
  2,3-di-(9Z)-octadecenoyl-sn-glycerol + H2O = 2-(9Z-octadecenoyl)-glycerol + (9Z)-octadecenoate + H(+) [RHEA:38383]
  1,2-di-(9Z-octadecenoyl)-glycerol + H2O = 2-(9Z-octadecenoyl)-glycerol + (9Z)-octadecenoate + H(+) [RHEA:38659]
  1,3-di-(9Z-octadecenoyl)-glycerol + H2O = 1-(9Z-octadecenoyl)-glycerol + (9Z)-octadecenoate + H(+) [RHEA:39939]
  1-O-hexadecyl-2-acetyl-sn-glycerol + H2O = 1-O-hexadecyl-sn-glycerol + acetate + H(+) [RHEA:38563]
  1,2-di-(9Z-octadecenoyl)-glycerol + H2O = (9Z-octadecenoyl)-glycerol + (9Z)-octadecenoate + H(+) [RHEA:38455]
  1,2-di-(9Z-octadecenoyl)-sn-glycerol + H2O = (9Z-octadecenoyl)-glycerol + (9Z)-octadecenoate + H(+) [RHEA:39935]
  a diacylglycerol + H2O = a monoacylglycerol + a fatty acid + H(+) [RHEA:32731]
  a monoacylglycerol + H2O = glycerol + a fatty acid + H(+) [RHEA:15245]
  all-trans-retinyl hexadecanoate + H2O = all-trans-retinol + hexadecanoate + H(+) [RHEA:13933]
Member: triacylglycerol lipase (EC 3.1.1.3); hormone-sensitive lipase (EC 3.1.1.79). Genes: LYPA_23C021694 (A0A485MEV4)
  a triacylglycerol + H2O = a diacylglycerol + a fatty acid + H(+) [RHEA:12044]
  1-(9Z-octadecenoyl)-glycerol + H2O = glycerol + (9Z)-octadecenoate + H(+) [RHEA:38487]
  1,2,3-tri-(9Z-octadecenoyl)-glycerol + H2O = di-(9Z)-octadecenoylglycerol + (9Z)-octadecenoate + H(+) [RHEA:38575]
  2-(9Z-octadecenoyl)-glycerol + H2O = glycerol + (9Z)-octadecenoate + H(+) [RHEA:38491]
  1,2-di-(9Z-octadecenoyl)-glycerol + (9Z)-octadecenoate + H(+) = 1,2,3-tri-(9Z-octadecenoyl)-glycerol + H2O [RHEA:38379]
  2-(5Z,8Z,11Z,14Z-eicosatetraenoyl)-glycerol + H2O = glycerol + (5Z,8Z,11Z,14Z)-eicosatetraenoate + H(+) [RHEA:26132]
  1,2-di-(9Z-octadecenoyl)-sn-glycerol + H2O = (9Z-octadecenoyl)-glycerol + (9Z)-octadecenoate + H(+) [RHEA:39935]
  cholesteryl (9Z-octadecenoate) + H2O = cholesterol + (9Z)-octadecenoate + H(+) [RHEA:33875]
  1,2-di-(9Z-octadecenoyl)-glycerol + H2O = (9Z-octadecenoyl)-glycerol + (9Z)-octadecenoate + H(+) [RHEA:38455]
  all-trans-retinyl hexadecanoate + H2O = all-trans-retinol + hexadecanoate + H(+) [RHEA:13933]
  a diacylglycerol + H2O = a monoacylglycerol + a fatty acid + H(+) [RHEA:32731]
  1-O-hexadecyl-2-acetyl-sn-glycerol + H2O = 1-O-hexadecyl-sn-glycerol + acetate + H(+) [RHEA:38563]
  1,3-di-(9Z-octadecenoyl)-glycerol + H2O = 1-(9Z-octadecenoyl)-glycerol + (9Z)-octadecenoate + H(+) [RHEA:39939]
  a monoacylglycerol + H2O = glycerol + a fatty acid + H(+) [RHEA:15245]
  2,3-di-(9Z)-octadecenoyl-sn-glycerol + H2O = 2-(9Z-octadecenoyl)-glycerol + (9Z)-octadecenoate + H(+) [RHEA:38383]
  1,2-di-(9Z-octadecenoyl)-glycerol + H2O = 2-(9Z-octadecenoyl)-glycerol + (9Z)-octadecenoate + H(+) [RHEA:38659]
